One subsystem of Oscillatoria_sp__PCC_6506__Oscillatoria_sp__PCC_9029_net_KBase_model (jackmeersman/ComputationalBiologyResearch), a genome-scale metabolic model of Kamptonema sp. PCC 6506: 6 reactions and 6 genes.
The model file names no subsystems; reactions are grouped by the subsystem or pathway that their identifiers have in BiGG, VMH, KEGG or MetaCyc, so a group may be only a fragment of its pathway.

1. L Arabinose aldose ketose isomerase, EC 5.3.1.4
   L-Arabinose <-> L-Ribulose  (cytosol_0)
   Genes: kb|g.595.peg.2219

2. D xylose aldose ketose isomerase, EC 5.3.1.5
   Xylose <-> D-Lyxulose  (cytosol_0)
   Genes: kb|g.595.peg.5698

3. UTP:alpha-D-glucose-1-phosphate uridylyltransferase, EC 2.7.7.9
   UTP + Glucose-1-phosphate <-> PPi + UDP-glucose  (cytosol_0)
   Genes: kb|g.595.peg.4546

4. UDP glucose NAD 6 oxidoreductase, EC 1.1.1.22
   H2O + 2 NAD + UDP-glucose <-> 2 NADH + 3 H+ + UDPglucuronate  (cytosol_0)
   Genes: kb|g.595.peg.5643

5. L-ribulose-5-phosphate 3-epimerase, EC 5.-.-.-, 5.1.3.1, 5.1.3.22
   L-ribulose-5-phosphate <-> L-Xylulose 5-phosphate  (cytosol_0)
   Genes: kb|g.595.peg.6159

6. L xylulose 1 phosphate glycolaldehyde lyase glycerone phosphate forming, EC 4.1.2.19
   L-Xylulose 1-phosphate <-> Glycerone-phosphate + Glycolaldehyde  (cytosol_0)
   Genes: kb|g.595.peg.4636

Genes: kb|g.595.peg.5643, kb|g.595.peg.2219, kb|g.595.peg.5698, kb|g.595.peg.4546, kb|g.595.peg.6159, kb|g.595.peg.4636

Subsystem: Pentose and glucuronate interconversions